One subsystem of AGORA2 Clostridium papyrosolvens DSM 2782, a genome-scale metabolic model of Clostridium papyrosolvens DSM 2782, version 2.01: 5 reactions and 3 genes.

- Arabinotriose + 2 H2O => 3 L-arabinose in the extracellular space. arabinotriose arabinosidase (EC 3.2.1.55), encoded by CPAP_RS02905 or CPAP_RS03085.
- Cellulose, chain length 500 glc_D assumed, DOI: 10.1002/anie.200460587 + 499 H2O => 500 D-glucose in the extracellular space. Cellulose degradation, assumed extracellular (EC 3.2.1.21), no gene assigned.
- H2O + Melibiose => D-Galactose + D-glucose in the cytosol. a-galactosidase (melibiose) (EC 3.2.1.22), encoded by CPAP_RS15360.
- H2O + Stachyose <=> D-Galactose + Raffinose in the cytosol. a-galactosidase (stachyose) (EC 3.2.1.22), encoded by CPAP_RS15360.
- H2O + Raffinose => D-Galactose + Sucrose in the cytosol. Raffinose galactohydrolase (EC 3.2.1.22), encoded by CPAP_RS15360.

Genes: CPAP_RS02905, CPAP_RS03085, CPAP_RS15360

Subsystem: Plant polysaccharide degradation